Glycine, serine, alanine, and threonine metabolism in Legionella rubrilucens WA 270A C2
Subsystem of EMBL GEMs Legionella rubrilucens WA 270A C2, a genome-scale metabolic model of Legionella rubrilucens WA 270A C2. It holds 3 reactions and 3 genes.
The model file names no subsystems; reactions are grouped by the subsystem or pathway that their identifiers have in BiGG, VMH, KEGG or MetaCyc, so a group may be only a fragment of its pathway.

reaction | equation | compartment | EC | gene rule | PMID
Glycine C acetyltransferase  irreversible | L-2-Amino-3-oxobutanoate + Coenzyme A => Acetyl-CoA + Glycine | cytosol | 2.3.1.37 | WP_058531138.1 | -
L-allo-Threonine Aldolase | L-Allo-threonine => Acetaldehyde + Glycine | cytosol | 4.1.2.5 | WP_058531163.1 or WP_058531823.1 | -
Threonine aldolase | L-Threonine => Acetaldehyde + Glycine | cytosol | 4.1.2.5 | WP_058531163.1 or WP_058531823.1 | -